MapMan bin: Protein homeostasis > proteolysis > metallopeptidase activities > aminopeptidase activities > M24-class methionyl aminopeptidase (MAP2)
Species: Malus domestica
Database: MapMan bin assignment (PLAZA 5.0)
Identifier: 19.4.5.6.2
Parent bin: Protein homeostasis > proteolysis > metallopeptidase activities > aminopeptidase activities

Genes assigned to this bin (1):
- MD17G1285400
